One subsystem of EMBL GEMs Streptomyces nanshensis SCSIO 10429, a genome-scale metabolic model of Streptomyces nanshensis SCSIO 10429: 7 reactions and 7 genes.
The model file names no subsystems; reactions are grouped by the subsystem or pathway that their identifiers have in BiGG, VMH, KEGG or MetaCyc, so a group may be only a fragment of its pathway.

- H2O + NAD+ + Benzaldehyde → 2 H+ + NADH + Benzoate in the cytosol. Benzaldehyde dehydrogenase (EC 1.2.1.29), encoded by WP_070020425.1.
- ATP + CoA + 4 H+ + Benzoate → AMP + Diphosphate + Benzoyl-CoA in the cytosol. Benzoate CoA ligase (EC 6.2.1.25), encoded by WP_070020000.1.
- 4 H+ + Succinyl-CoA + Benzoate ⇌ Succinate + Benzoyl-CoA in the cytosol. Succinyl:benzoate CoA transferase, encoded by WP_070014870.1.
- 4-Hydroxybenzoate + Succinyl-CoA ⇌ Succinate + 4 hydroxybenoyl CoA in the cytosol. Succinyl:4-hydroxybenzoate CoA transferase, encoded by WP_070014870.1.
- 6 H+ + 4 hydroxybenoyl CoA + Ferredoxin (reduced form 4:2) → H2O + Benzoyl-CoA + Ferredoxin (oxidized form 4:2) in the cytosol. 4-hydroxybenzoylCoA reducatse, encoded by WP_070015542.1 and WP_070016127.1 and WP_070016252.1.
- H2O + NAD+ + 4-Hydroxybenzaldehyde → 4-Hydroxybenzoate + 2 H+ + NADH in the cytosol. VNDH 2 (EC 1.2.1.64), encoded by WP_070018314.1 or WP_070020425.1.
- 4-Hydroxybenzoate + ATP + CoA → AMP + Diphosphate + 4 hydroxybenoyl CoA in the cytosol. 4-hydroxybenzoate--coenzyme A ligase (EC 6.2.1.27), encoded by WP_070020000.1.

Genes: WP_070015542.1, WP_070016127.1, WP_070016252.1, WP_070020000.1, WP_070020425.1, WP_070014870.1, WP_070018314.1

Subsystem: Aromatic Compound degradation